A KEGG organism pathway
Organism: Vagococcus carniphilus (Prokaryotes > Bacteria > Bacilli > Vagococcus)
Genes are placed on KEGG's reference pathway by orthology. The organism may not use every step.

Reaction sequence 1 (genes listed for only part of it):
Step 1: L-Histidine => Urocanate. L-Histidine <=> Urocanate + Ammonia (R01168, EC 4.3.1.3). Catalysed by histidine ammonia-lyase: hutH (H9L18_10715).
Step 2: Urocanate => 4-Imidazolone-5-propanoate. 4-Imidazolone-5-propanoate <=> Urocanate + H2O (R02914, EC 4.2.1.49). Catalysed by urocanate hydratase: H9L18_10685.
Step 3: 4-Imidazolone-5-propanoate => N-Formimino-L-glutamate. 4-Imidazolone-5-propanoate + H2O <=> N-Formimino-L-glutamate (R02288, EC 3.5.2.7). Catalysed by imidazolonepropionase: H9L18_10690.
Step 4: N-Formimino-L-glutamate => N-Formyl-L-glutamate. Reaction R02286. No gene is listed for this step.
Step 5: N-Formyl-L-glutamate => L-Glutamate. Reaction R00525. No gene is listed for this step.
- Alternative to steps 4-5: N-Formimino-L-glutamate <=> L-Glutamate. 5-Formiminotetrahydrofolate + L-Glutamate <=> Tetrahydrofolate + N-Formimino-L-glutamate (R02287, EC 2.1.2.5). Catalysed by glutamate formiminotransferase / 5-formyltetrahydrofolate cyclo-ligase: ftcD (H9L18_10740).

Further reactions:
- Imidazole-4-acetaldehyde => Imidazole-4-acetate. Imidazole-4-acetaldehyde + NAD+ + H2O <=> Imidazole-4-acetate + NADH + H+ (R04065, EC 1.2.1.3). Catalysed by aldehyde dehydrogenase (NAD+): H9L18_05675, H9L18_06680.
- Urocanate => Dihydrourocanate. Dihydrourocanate + Acceptor <=> Urocanate + Reduced acceptor (R10330, EC 1.3.99.33). Catalysed by urocanate reductase: H9L18_02710.

Compounds on the reference map, across all species:
L-Glutamate; 2-Oxoglutarate; L-Aspartate; 5-Phospho-alpha-D-ribose 1-diphosphate; L-Histidine; Carnosine; Histamine; N-Formimino-L-glutamate; Urocanate; L-Histidinol; N-Formyl-L-aspartate; N-Formyl-L-glutamate; L-Histidinol phosphate; N(pi)-Methyl-L-histidine; beta-Alanyl-N(pi)-methyl-L-histidine; 3-(Imidazol-4-yl)-2-oxopropyl phosphate; L-Histidinal; 1-(5-Phospho-D-ribosyl)-ATP; Phosphoribosyl-AMP; Imidazole-4-acetate; Imidazol-5-yl-pyruvate; N-Formimino-L-aspartate; 4-Imidazolone-5-propanoate; 1-(5-Phosphoribosyl)imidazole-4-acetate; D-erythro-1-(Imidazol-4-yl)glycerol 3-phosphate; 1-(5'-Phosphoribosyl)-5-amino-4-imidazolecarboxamide; 5-(5-Phospho-D-ribosylaminoformimino)-1-(5-phosphoribosyl)-imidazole-4-carboxamide; N-(5'-Phospho-D-1'-ribulosylformimino)-5-amino-1-(5''-phospho-D-ribosyl)-4-imidazolecarboxamide; N-Methylhistamine; Imidazole-4-acetaldehyde; (1-Ribosylimidazole)-4-acetate; 4-Imidazolone-5-acetate; 4-(beta-Acetylaminoethyl)imidazole; Hydantoin-5-propionate; Imidazole lactate; Ergothioneine; Thiourocanic acid; 4-Oxoglutaramate; Hercynine; Methylimidazole acetaldehyde; Methylimidazoleacetic acid; N-Carbamyl-L-glutamate; Isoglutamine; Formylisoglutamine; Dihydrourocanate; S-(Hercyn-2-yl)-L-cysteine S-oxide; gamma-L-Glutamyl-S-(hercyn-2-yl)-L-cysteine S-oxide

The pathway described above: Histidine metabolism - Vagococcus carniphilus
KEGG pathway vcp00340
Class: Metabolism > Amino acid metabolism

Modules complete in this genome:
- Histidine degradation, histidine => N-formiminoglutamate => glutamate (M00045)

Related pathways:
- Pentose phosphate pathway; Purine metabolism; Alanine, aspartate and glutamate metabolism
